L-tyrosine biosynthesis in Streptomyces olivochromogenes

Class: Amino-acid biosynthesis. Proteins placed by automatic annotation (unreviewed entries).

Sub-pathway: (4-hydroxyphenyl)pyruvate from prephenate (NAD(+) route)
Step 1 of 1: prephenate dehydrogenase (EC 1.3.1.12). Genes: SO3561_04145 (A0A250VEL8)
  prephenate + NAD(+) = 3-(4-hydroxyphenyl)pyruvate + CO2 + NADH [RHEA:13869]
